Organism: Microvirga aerophila. Proteins placed by automatic annotation (unreviewed entries).

Sub-pathway: CoA from (R)-pantothenate
Step 1 of 5: pantothenate kinase (EC 2.7.1.33). Genes: coaA (MAE02_17820, A0A512BQ36)
  (R)-pantothenate + ATP = (R)-4'-phosphopantothenate + ADP + H(+) [RHEA:16373]
Step 3 of 5: phosphopantothenoylcysteine decarboxylase (EC 4.1.1.36); phosphopantothenate--cysteine ligase (CTP) (EC 6.3.2.5). Genes: dfp (MAE02_47790, A0A512BYR1)
  N-[(R)-4-phosphopantothenoyl]-L-cysteine + H(+) = (R)-4'-phosphopantetheine + CO2 [RHEA:16793]
  (R)-4'-phosphopantothenate + L-cysteine + CTP = N-[(R)-4-phosphopantothenoyl]-L-cysteine + CMP + diphosphate + H(+) [RHEA:19397]
Step 4 of 5: pantetheine-phosphate adenylyltransferase (EC 2.7.7.3). Genes: coaD (MAE02_49980, A0A512BZB8)
  (R)-4'-phosphopantetheine + ATP + H(+) = 3'-dephospho-CoA + diphosphate [RHEA:19801]
Step 5 of 5: dephospho-CoA kinase (EC 2.7.1.24). Genes: coaE (MAE02_18230, A0A512BQP0)
  3'-dephospho-CoA + ATP = ADP + CoA + H(+) [RHEA:18245]

Pathway: coenzyme A biosynthesis (cofactor biosynthesis) in Microvirga aerophila.
